Organism: Oryza sativa ssp. indica
Source: MapMan bin assignment (PLAZA 5.0)

Scaffold complex (3):
OsR498G0102261200.01, OsR498G0305886800.01, OsR498G0100089600.01

Transfer complex (3):
OsR498G1221332000.01, OsR498G0916883200.01, OsR498G1221346400.01

MapMan bin: Coenzyme metabolism > iron-sulfur cluster assembly machinery > plastidial SUF system > assembly phase
Identifier: 7.11.1.1
Parent bin: Coenzyme metabolism > iron-sulfur cluster assembly machinery > plastidial SUF system
Child terms with annotated genes: Coenzyme metabolism > iron-sulfur cluster assembly machinery > plastidial SUF system > assembly phase > SUF-BCD scaffold complex (3); Coenzyme metabolism > iron-sulfur cluster assembly machinery > plastidial SUF system > assembly phase > SUF-SE sulfur transfer complex (3)
